Organism: Hymenobacter jejuensis. Proteins placed by automatic annotation (unreviewed entries).

Sub-pathway: L-glutamate 5-semialdehyde from L-glutamate
Step 1 of 2: glutamate 5-kinase (EC 2.7.2.11). Genes: proB (FHG12_04710, A0A5B7ZX45)
  L-glutamate + ATP = L-glutamyl 5-phosphate + ADP [RHEA:14877]
Step 2 of 2: glutamate-5-semialdehyde dehydrogenase (EC 1.2.1.41). Genes: proA (FHG12_04715, A0A5B7ZWV3)
  L-glutamate 5-semialdehyde + phosphate + NADP(+) = L-glutamyl 5-phosphate + NADPH + H(+) [RHEA:19541]

Sub-pathway: L-proline from L-glutamate 5-semialdehyde
Step 1 of 1: pyrroline-5-carboxylate reductase (EC 1.5.1.2). Genes: proC (FHG12_10190, A0A5B8A163)
  L-proline + NAD(+) = (S)-1-pyrroline-5-carboxylate + NADH + 2 H(+) [RHEA:14105]
  L-proline + NADP(+) = (S)-1-pyrroline-5-carboxylate + NADPH + 2 H(+) [RHEA:14109]

Not placed at a step:
Other members. Genes: rocD (FHG12_09795, A0A5B8A2F8)

Pathway: L-proline biosynthesis (amino-acid biosynthesis) in Hymenobacter jejuensis.
